Methionine and cysteine metabolism in Bacillus flexus 27Col1 1E
Subsystem of AGORA2 Bacillus flexus 27Col1 1E, a genome-scale metabolic model of Bacillus flexus 27Col1 1E, version 2.01. It holds 34 reactions and 34 genes.

1. 2-Hydroxy-3-keto-5-methylthiopentenyl-1-phosphate isomerase (HKMPPI), EC 5.3.2.5
   2-Hydroxy-3-keto-5-methylthiopentenyl-1-phosphate -> 2,3-diketo-5-methylthio-1-phosphopentane  (cytosol)
   Genes: g.209156.CDS.329

2. Acireductone Synthase (Homo Sapiens) (DKMPPD3)
   2,3-diketo-5-methylthio-1-phosphopentane + H2O -> 1,2-Dihydroxy-5-(Methylthio)Pent-1-En-3-One + H+ + phosphate  (cytosol)
   Genes: g.209156.CDS.35

3. Acireductone Dixoygenase 1 (Homo Sapiens) (DKMPPD2)
   1,2-Dihydroxy-5-(Methylthio)Pent-1-En-3-One + O2 -> 2-keto-4-methylthiobutyrate + Formate + H+  (cytosol)
   Genes: g.209156.CDS.365

4. 2-keto-4-methylthiobutyrate transamination (UNK3), EC 2.6.1.5, 2.6.1.57
   2-keto-4-methylthiobutyrate + L-glutamate -> 2-Oxoglutarate + L-methionine  (cytosol)
   Genes: g.209156.CDS.560

5. Methionine Adenosyltransferase (METAT), EC 2.5.1.6
   ATP + H2O + L-methionine -> S-Adenosyl-L-methionine + phosphate + Diphosphate  (cytosol)
   Genes: g.209156.CDS.2437

6. Methyltransferase (5MTHCYST), EC 2.1.1.-
   5 Methyltetrahydropteroyltri L glutamate + S-Adenosyl-L-homocysteine + H+ <-> S-Adenosyl-L-methionine + Tetrahydropteroyltri L glutamate  (cytosol)
   Genes: g.209156.CDS.2270

7. S-Adenosyl-L-methionine DNA cytosine-5--methyltransferase (AMETDNAMT)
   S-Adenosyl-L-methionine + DNA cytosine -> S-Adenosyl-L-homocysteine + DNA 5-methylcytosine + H+  (cytosol)
   Genes: g.209156.CDS.2618

8. Adenosylhomocysteinase (AHC), EC 3.3.1.1
   S-Adenosyl-L-homocysteine + H2O <-> Adenosine + L-homocysteine  (cytosol)
   Genes: g.209156.CDS.3109 or g.209156.CDS.5092 or g.209156.CDS.2014

9. O-Acetyl-L-homoserine acetate-lyase (AHSERL3), EC 2.5.1.49
   O-Acetyl-L-homoserine + Reduced thioredoxin + thiosulfate(2-) <-> Acetate + H+ + L-homocysteine + Sulfite + Oxidized thioredoxin  (cytosol)
   Genes: g.209156.CDS.1336

10. cysteine synthase (Thiosulfate) (CYSS3r), EC 2.5.1.47
   O-Acetyl-L-serine + Reduced thioredoxin + thiosulfate(2-) <-> Acetate + L-cysteine + H+ + Sulfite + Oxidized thioredoxin  (cytosol)
   Genes: g.209156.CDS.2552 or g.209156.CDS.5032

11. Cysteine Desulfhydrase (CYSDS), EC 4.4.1.1
   L-cysteine + H2O -> Hydrogen sulfide + Ammonium + Pyruvate  (cytosol)
   Genes: g.209156.CDS.2582 or g.209156.CDS.687

12. O-acetylhomoserine (thiol)-lyase (AHSERL2), EC 2.5.1.49
   O-Acetyl-L-homoserine + Hydrogen sulfide -> Acetate + H+ + L-homocysteine  (cytosol)
   Genes: g.209156.CDS.1336

13. Cystathionine Beta-Synthase (CYSTS), EC 4.2.1.22
   L-homocysteine + L-serine -> L-cystathionine + H2O  (cytosol)
   Genes: g.209156.CDS.2944 or g.209156.CDS.2944

14. Cystathionine G-Lyase (CYSTGL), EC 4.4.1.1
   L-cystathionine + H2O -> 2-Oxobutanoate + L-cysteine + Ammonium  (cytosol)
   Genes: g.209156.CDS.2582

15. O-Acetyl-L-homoserine succinate-lyase (adding cysteine) (METB1), EC 2.5.1.48
   O-Acetyl-L-homoserine + L-cysteine -> Acetate + L-cystathionine + H+  (cytosol)
   Genes: g.209156.CDS.818 or g.209156.CDS.4900

16. cystathionine b-lyase (CYSTL), EC 4.4.1.8
   L-cystathionine + H2O -> L-homocysteine + Ammonium + Pyruvate  (cytosol)
   Genes: g.209156.CDS.687

17. homocysteine S-methyltransferase (HCYSMT), EC 2.1.1.10
   S-Adenosyl-L-methionine + L-homocysteine -> S-Adenosyl-L-homocysteine + H+ + L-methionine  (cytosol)
   Genes: g.209156.CDS.1063

18. S-adenosylhomocysteine nucleosidase reversible (AHCYSNS_r), EC 3.2.2.9
   S-Adenosyl-L-homocysteine + H2O <-> Adenine + S-Ribosyl-L-homocysteine  (cytosol)
   Genes: g.209156.CDS.2691 and g.209156.CDS.2691

19. S-ribosylhomocysteine cleavage enzyme (RHCCE), EC 4.4.1.21
   S-Ribosyl-L-homocysteine -> 4,5-dihydroxy-2,3-pentanedione + L-homocysteine  (cytosol)
   Genes: g.209156.CDS.2523

20. Homocysteine Methyltransferase (HCYSMT2), EC 2.1.1.10
   L-homocysteine + S-Methyl-L-methionine -> H+ + 2 L-methionine  (cytosol)
   Genes: g.209156.CDS.1063

21. L-methionine-S-oxide reductase, reversible (METSOXR1r), EC 1.8.4.13, 1.8.4.14
   L-Methionine Sulfoxide + Reduced thioredoxin <-> H2O + L-methionine + Oxidized thioredoxin  (cytosol)
   Genes: g.209156.CDS.4488 or g.209156.CDS.858 or g.209156.CDS.4676

22. Methionine Synthase (METS), EC 2.1.1.13
   5-Methyltetrahydrofolate + L-homocysteine -> H+ + L-methionine + 5,6,7,8-Tetrahydrofolate  (cytosol)
   Genes: g.209156.CDS.891

23. 5 methyltetrahydropteroyltriglutamate homocysteine S methyltransferase (MTHPTGHM), EC 2.1.1.14
   5 Methyltetrahydropteroyltri L glutamate + L-homocysteine -> L-methionine + Tetrahydropteroyltri L glutamate  (cytosol)
   Genes: g.209156.CDS.2270

24. O-succinylhomoserine lyase reversible (SHSL1r), EC 4.2.99.9
   L-cysteine + O-Succinyl-L-homoserine <-> L-cystathionine + H+ + Succinate  (cytosol)
   Genes: g.209156.CDS.818 or g.209156.CDS.4900

25. cysteine synthase (CYSS), EC 2.5.1.47
   O-Acetyl-L-serine + Hydrogen sulfide -> Acetate + L-cysteine + H+  (cytosol)
   Genes: g.209156.CDS.5032 or g.209156.CDS.2552

26. O-succinylhomoserine lyase (H2S), irreversible (SHSL2), EC 4.2.99.9
   Hydrogen sulfide + O-Succinyl-L-homoserine -> H+ + L-homocysteine + Succinate  (cytosol)
   Genes: g.209156.CDS.1336

27. homoserine O-trans-acetylase (HSERTA), EC 2.3.1.31
   Acetyl-CoA + L-homoserine <-> O-Acetyl-L-homoserine + CoA  (cytosol)
   Genes: g.209156.CDS.1730

28. homoserine O-succinyltransferase (HSST), EC 2.3.1.46
   L-homoserine + Succinyl-CoA -> CoA + O-Succinyl-L-homoserine  (cytosol)
   Genes: g.209156.CDS.4295

29. O-succinylhomoserine lyase (elimination) (SHSL4)
   H2O + O-Succinyl-L-homoserine -> 2-Oxobutanoate + H+ + Ammonium + Succinate  (cytosol)
   Genes: g.209156.CDS.4900 or g.209156.CDS.818

30. 3-Mercaptolactate:NAD+ Oxidoreductase (MCLOR), EC 1.1.1.27
   3-Mercaptolactate + NAD+ <-> H+ + 3-mercaptopyruvate + NADH  (cytosol)
   Genes: g.209156.CDS.5509

31. 3-Mercaptopyruvate Sulfurtransferase (MCPST), EC 2.8.1.2
   hydrogen cyanide + 3-mercaptopyruvate -> H+ + Pyruvate + thiocyanate  (cytosol)
   Genes: g.209156.CDS.5625

32. RE3009C
   Phosphoadenosine phosphosulfate + Reduced thioredoxin -> 2 H+ + adenosine 3,5-bismonophosphate(4-) + Sulfite + Oxidized thioredoxin  (cytosol)
   Genes: g.209156.CDS.4510 and g.209156.CDS.4510

33. Serine acetyltransferase (EC 2.3.1.30) (SERATi)
   Acetyl-CoA + L-serine -> O-Acetyl-L-serine + CoA  (cytosol)
   Genes: g.209156.CDS.376 or g.209156.CDS.5506

34. L-Serine Ammonia-Lyase Ec:4.3.1.17 (r0060)
   L-serine -> Ammonium + Pyruvate  (cytosol)
   Genes: g.209156.CDS.1715 and g.209156.CDS.1612

Genes: g.209156.CDS.2270, g.209156.CDS.3109, g.209156.CDS.5092, g.209156.CDS.2014, g.209156.CDS.2691, g.209156.CDS.1336, g.209156.CDS.2618, g.209156.CDS.2582, g.209156.CDS.687, g.209156.CDS.5032, g.209156.CDS.2552, g.209156.CDS.2944, g.209156.CDS.365, g.209156.CDS.35, g.209156.CDS.1063, g.209156.CDS.329, g.209156.CDS.1730, g.209156.CDS.4295, g.209156.CDS.5509, g.209156.CDS.5625, g.209156.CDS.2437, g.209156.CDS.818, g.209156.CDS.4900, g.209156.CDS.891, g.209156.CDS.4488, g.209156.CDS.858, g.209156.CDS.4676, g.209156.CDS.4510, g.209156.CDS.2523, g.209156.CDS.376, g.209156.CDS.5506, g.209156.CDS.560, g.209156.CDS.1715, g.209156.CDS.1612